Organism: Fervidicoccus fontis Kam940. Proteins placed by automatic annotation (unreviewed entries).

Sub-pathway: NAD(+) from deamido-NAD(+) (ammonia route)
Step 1 of 1: NAD(+) synthase (EC 6.3.1.5). Genes: nadE (FFONT_0732, I0A163)
  deamido-NAD(+) + NH4(+) + ATP = AMP + diphosphate + NAD(+) + H(+) [RHEA:21188]

Sub-pathway: NAD(+) from nicotinamide D-ribonucleotide
Step 1 of 1: nicotinamide-nucleotide adenylyltransferase (EC 2.7.7.1). Genes: FFONT_0759 (I0A190), FFONT_0915 (I0A1P6)
  beta-nicotinamide D-ribonucleotide + ATP + H(+) = diphosphate + NAD(+) [RHEA:21360]

Sub-pathway: nicotinate D-ribonucleotide from nicotinate
Step 1 of 1: nicotinate phosphoribosyltransferase (EC 6.3.4.21). Genes: FFONT_1161 (I0A2E2)
  5-phospho-alpha-D-ribose 1-diphosphate + nicotinate + ATP + H2O = nicotinate beta-D-ribonucleotide + ADP + phosphate + diphosphate [RHEA:36163]

Pathway: NAD(+) biosynthesis (cofactor biosynthesis) in Fervidicoccus fontis Kam940.
